XMP biosynthesis via de novo pathway in Mediterraneibacter torques

Class: Purine metabolism. Proteins placed by automatic annotation (unreviewed entries).

Sub-pathway: XMP from IMP
Step 1 of 1: IMP dehydrogenase (EC 1.1.1.205). Genes: guaB (RTSSTS7063_01055, A0A564T8Y1)
  IMP + NAD(+) + H2O = XMP + NADH + H(+) [RHEA:11708]
